# Lysosome - Staphylococcus pseudintermedius HKU10-03
KEGG pathway ssd04142
Organism: Staphylococcus pseudintermedius HKU10-03 (Prokaryotes > Bacteria > Bacilli > Staphylococcus)
The steps and any description are KEGG's general ones. This genome's genes are matched to them by orthology.
Class: Cellular Processes > Transport and catabolism

[Genes]
  SPSINT_2335: Beta-hexosaminidase [K12373; EC 3.2.1.52]
  SPSINT_0694: Sialidase [K01186; EC 3.2.1.18]
